Pathway: D-Amino acid metabolism - Ectobacillus sp. JY-23
KEGG pathway ecto00470
Organism: Ectobacillus sp. JY-23 (Prokaryotes > Bacteria > Bacilli > Ectobacillus)
Genes are placed on KEGG's reference pathway by orthology. The organism may not use every step.
Class: Metabolism > Metabolism of other amino acids

Reactions:
* D-Ornithine <=> 5-Amino-2-oxopentanoic acid. D-Ornithine + 2-Oxo acid <=> 5-Amino-2-oxopentanoic acid + D-Amino acid (R02459, EC 2.6.1.21). Catalysed by D-alanine transaminase: dat (MUG87_11040).
* D-Arginine <=> 5-Guanidino-2-oxopentanoate. D-Arginine + 2-Oxo acid <=> 5-Guanidino-2-oxopentanoate + D-Amino acid (R02924, EC 2.6.1.21). Catalysed by D-alanine transaminase: dat.
* L-Alanine <=> D-Alanine (R00401, EC 5.1.1.1). Catalysed by alanine racemase: alr (MUG87_13690).
* D-Alanine <=> Pyruvate. D-Alanine + 2-Oxoglutarate <=> Pyruvate + D-Glutamate (R01148, EC 2.6.1.21). Catalysed by D-alanine transaminase: dat.
* D-Alanine => D-Alanyl-D-alanine. ATP + 2 D-Alanine <=> ADP + Orthophosphate + D-Alanyl-D-alanine (R01150, EC 6.3.2.4). Catalysed by D-alanine-D-alanine ligase: MUG87_13660.
* D-Alanine <=> Pyruvate. D-Amino acid + Pyruvate <=> 2-Oxo acid + D-Alanine (R01344, EC 2.6.1.21). Catalysed by D-alanine transaminase: dat.
* D-Alanine => O-D-Alanyl-poly(ribitol phosphate). ATP + D-Alanine + Poly(ribitol phosphate) <=> AMP + Diphosphate + O-D-Alanyl-poly(ribitol phosphate) (R02718, EC 6.1.1.13). Catalysed by D-alanine--poly(phosphoribitol) ligase subunit 1: dltA (MUG87_00575); D-alanine--poly(phosphoribitol) ligase subunit 2: dltC (MUG87_00565).
* L-Aspartate <=> D-Aspartate (R00491, EC 5.1.1.13). Catalysed by aspartate racemase: MUG87_15975.
* D-Glutamine => D-Glutamate. D-Glutamine + H2O <=> D-Glutamate + Ammonia (R01579, EC 3.5.1.2). Catalysed by glutaminase: glsA (MUG87_15040); phosphoribosylformylglycinamidine synthase subunit PurQ / glutaminase: purQ (MUG87_14005).
* D-Glutamate => UDP-N-acetylmuramoyl-L-alanyl-D-glutamate. ATP + UDP-N-acetylmuramoyl-L-alanine + D-Glutamate <=> ADP + Orthophosphate + UDP-N-acetylmuramoyl-L-alanyl-D-glutamate (R02783, EC 6.3.2.9). Catalysed by UDP-N-acetylmuramoylalanine--D-glutamate ligase: murD (MUG87_06335).
* N-Acetyl-D-glutamate <=> N-Acetyl-L-glutamate (R13097, EC 5.1.1.25). Catalysed by L-Ala-D/L-Glu epimerase / N-acetyl-D-glutamate racemase: MUG87_19320.
* L-Glutamate <=> D-Glutamate (R00260, EC 5.1.1.3). Catalysed by glutamate racemase: racE (MUG87_08865).
* D-Phenylalanine <=> Phenylpyruvate. D-Phenylalanine + 2-Oxoglutarate <=> Phenylpyruvate + D-Glutamate (R01582, EC 2.6.1.21). Catalysed by D-alanine transaminase: dat.
* LL-2,6-Diaminoheptanedioate <=> meso-2,6-Diaminoheptanedioate (R02735, EC 5.1.1.7). Catalysed by diaminopimelate epimerase: dapF (MUG87_10340).
* meso-2,6-Diaminoheptanedioate => L-Lysine. meso-2,6-Diaminoheptanedioate <=> L-Lysine + CO2 (R00451, EC 4.1.1.20). Catalysed by diaminopimelate decarboxylase: lysA (MUG87_03700), lysA (MUG87_08285).
* D-Lysine => 6-Amino-2-oxohexanoate. D-Lysine + 2-Oxo acid <=> 6-Amino-2-oxohexanoate + D-Amino acid (R02851, EC 2.6.1.21). Catalysed by D-alanine transaminase: dat.

Compounds on the reference map, across all species:
Pyruvate; L-Glutamate; 2-Oxoglutarate; Oxaloacetate; Glycine; L-Alanine; L-Lysine; L-Aspartate; L-Arginine; L-Glutamine; L-Serine; L-Methionine; L-Ornithine; L-Phenylalanine; Acetaldehyde; L-Cysteine; D-Alanine; Putrescine; L-Histidine; L-Proline; Phenylpyruvate; L-Threonine; D-Glutamate; D-Aspartate; 5-Aminopentanoate; 2,5-Dioxopentanoate; D-Ornithine; N-Acetyl-L-glutamate; LL-2,6-Diaminoheptanedioate; meso-2,6-Diaminoheptanedioate; UDP-N-acetylmuramoyl-L-alanyl-D-glutamate; D-Lysine; D-Serine; D-Proline; D-Arginine; D-Cysteine; D-Glutamine; D-Threonine; D-Methionine; D-Alanyl-D-alanine; 5-Amino-2-oxopentanoic acid; Hydroxyproline; 4-Methylthio-2-oxobutanoic acid; Bacitracin; Cadaverine; D-Lombricine; 5-Oxo-D-proline; D-Phenylalanine; N-Phospho-D-lombricine; 6-Amino-2-oxohexanoate; 2-Amino-4-oxopentanoic acid; cis-4-Hydroxy-D-proline; 1-Pyrroline-2-carboxylate; 5-Guanidino-2-oxopentanoate; 5-D-Glutamyl-D-glutamyl-peptide; (2R,4S)-2,4-Diaminopentanoate; O-D-Alanyl-poly(ribitol phosphate); 1-Pyrroline-4-hydroxy-2-carboxylate; D-Alanyl-alanyl-poly(glycerolphosphate); (2R,5S)-2,5-Diaminohexanoate; N-Acetyl-D-phenylalanine; 2-Amino-5-oxohexanoate; Linatine; 2-Oxo-4-hydroxy-5-aminovalerate; Pyrrole-2-carboxylate; D-Histidine; Staphylopine; (2S)-2-Amino-4-{[(1R)-1-carboxy-2-(1H-imidazol-4-yl)ethyl]amino}butanoate; N-Acetyl-D-glutamate

Related pathways:
* Glycolysis / Gluconeogenesis; Citrate cycle (TCA cycle); Alanine, aspartate and glutamate metabolism; Glycine, serine and threonine metabolism; Cysteine and methionine metabolism; Lysine biosynthesis; Lysine degradation; Arginine and proline metabolism; Histidine metabolism; Phenylalanine metabolism; Peptidoglycan biosynthesis; Pyruvate metabolism
